A KEGG organism pathway
Organism: Apodemus sylvaticus (European woodmouse) (Eukaryotes > Animals > Mammals > Rodents)
Genes are placed on KEGG's reference pathway by orthology. The organism may not use every step.

Interactions and regulation (reference wiring, genes placed by orthology):
* Retinoate/9-cis-Retinoic acid has lost its interaction with the complex of Rxra/Rxrg + Rarb.
* Bcl2 inhibits Bax.
* Tp53 has lost its interaction with Cdkn1a, Gadd45g/Gadd45b/Gadd45a, Bax, Bak1, Ddb2 and Polk.
* 127684206 [CYC] has lost its interaction with Casp9.
* Casp9 has lost its interaction with Casp3.
* Apaf1 has lost its interaction with Casp9.
* E2f1/E2f2/E2f3 dissociates from Rb1.
* The complex of Max/127683572 [MAX] + Myc induces expression of the complex of Cdk4/Cdk6 + Ccnd1 and Cks2/Cks1b.
* The complex of Max/127683572 [MAX] + Myc inhibits Zbtb17.
* Zbtb17 induces expression of Cdkn2b.
* Cdkn2b inhibits the complex of Cdk4/Cdk6 + Ccnd1.
* The complex of Cdk4/Cdk6 + Ccnd1 phosphorylates Rb1.
* Cks2/Cks1b activates Skp2.
* Skp2 inhibits Cdkn1b.
* Cdkn1b inhibits the complex of Ccne1/Ccne2 + Cdk2.
* The complex of Ccne1/Ccne2 + Cdk2 phosphorylates Rb1.
* Lamc1 group (Lamc1, Lamb1, Lama2, Lama1, Fn1, Col4a2, Col4a1, Col4a5, Col4a6, Col4a3, Col4a4, Lama3, Lama5, Lama4, Lamb2, Lamb3, Lamc2, Lamc3) activates the complex of Itgb1 + Itga2b group (Itga2b, Itga2, Itga3, Itga6, Itgav).
* The complex of Itgb1 + Itga2b group activates Ptk2.
* Ptk2 activates Pik3cd group (Pik3cd, Pik3ca, Pik3cb, Pik3r1, Pik3r2, Pik3r3).
* Pik3cd group is linked to Akt2/Akt1/Akt3 via Phosphatidylinositol-3,4,5-trisphosphate.
* Akt2/Akt1/Akt3 activates Chuk/Ikbkb/Ikbkg by phosphorylation.
* Chuk/Ikbkb/Ikbkg phosphorylates Nfkbia.
* Nfkbia dissociates from Nfkb1/Rela.
* Nfkb1/Rela induces expression of Ccnd1, Xiap/Birc7/127689445 [BIRC2_3], Bcl2l1, Traf1 group (Traf1, Traf2, Traf3, Traf6, Traf4, Traf5), Ptgs2 and Nos2.
* Pten has lost its interaction with Phosphatidylinositol-3,4,5-trisphosphate.

Genes:
* Pik3cd (127681686): phosphatidylinositol-4,5-bisphosphate 3-kinase catalytic subunit alpha/beta/delta [K00922; EC 2.7.1.153]
* Pik3ca (127683433): phosphatidylinositol-4,5-bisphosphate 3-kinase catalytic subunit alpha/beta/delta [K00922; EC 2.7.1.153]
* Pik3cb (127689538): phosphatidylinositol-4,5-bisphosphate 3-kinase catalytic subunit alpha/beta/delta [K00922; EC 2.7.1.153]
* Pten (127676691): phosphatidylinositol-3,4,5-trisphosphate 3-phosphatase and dual-specificity protein phosphatase PTEN [K01110; EC 3.1.3.16, 3.1.3.48, 3.1.3.67]
* Fhit (127690670): bis(5'-adenosyl)-triphosphatase [K01522; EC 3.6.1.29]
* Apaf1 (127671244): apoptotic protease-activating factor [K02084]
* Cdk4 (127670852): cyclin-dependent kinase 4 [K02089; EC 2.7.11.22]
* Cdk6 (127678327): cyclin-dependent kinase 6 [K02091; EC 2.7.11.22]
* Bax (127669235): apoptosis regulator BAX [K02159]
* Bcl2 (127697621): apoptosis regulator Bcl-2 [K02161]
* Casp3 (127668739): caspase 3 [K02187; EC 3.4.22.56]
* Cdk2 (127670909): (RefSeq) cyclin-dependent kinase 2 isoform X1 [K02206; EC 2.7.11.22]
* Cks2 (127664894): cyclin-dependent kinase regulatory subunit CKS1 [K02219]
* Cks1b (127683099): cyclin-dependent kinase regulatory subunit CKS1 [K02219]
* Nfkb1 (127682655): nuclear factor NF-kappa-B p105 subunit [K02580]
* Pik3r1 (127667050): phosphoinositide-3-kinase regulatory subunit alpha/beta/delta [K02649]
* Pik3r2 (127668454): phosphoinositide-3-kinase regulatory subunit alpha/beta/delta [K02649]
* Pik3r3 (127681120): phosphoinositide-3-kinase regulatory subunit alpha/beta/delta [K02649]
* Traf1 (127685280): TNF receptor-associated factor 1 [K03172]
* Traf2 (127685067): TNF receptor-associated factor 2 [K03173; EC 2.3.2.27]
* Traf3 (127686927): TNF receptor-associated factor 3 [K03174]
* Traf6 (127685661): TNF receptor-associated factor 6 [K03175; EC 2.3.2.27]
* Polk (127667048): DNA polymerase kappa [K03511; EC 2.7.7.7]
* Skp2 (127666552): F-box and leucine-rich repeat protein 1 (S-phase kinase-associated protein 2) [K03875]
* Myc (127667821): Myc proto-oncogene protein [K04377]
* Casp9 (127681580): caspase 9 [K04399; EC 3.4.22.62]
* Gadd45g (127664637): (RefSeq) growth arrest and DNA damage-inducible protein GADD45 gamma [K04402]
* Gadd45b (127670834): (RefSeq) growth arrest and DNA damage-inducible protein GADD45 beta [K04402]
* Gadd45a (127678710): (RefSeq) growth arrest and DNA damage-inducible protein GADD45 alpha [K04402]
* Tp53 (127694234): (RefSeq) cellular tumor antigen p53 isoform X1 [K04451]
* 127683572: protein max-like [K04453]
* Max (127687210): (RefSeq) protein max isoform X1 [K04453]
* Akt2 (127672764): RAC serine/threonine-protein kinase [K04456; EC 2.7.11.1]
* Akt1 (127686902): RAC serine/threonine-protein kinase [K04456; EC 2.7.11.1]
* Akt3 (127697194): RAC serine/threonine-protein kinase [K04456; EC 2.7.11.1]
* Chuk (127687060): inhibitor of nuclear factor kappa-B kinase subunit alpha [K04467; EC 2.7.11.10]
* Ccnd1 (127693475): G1/S-specific cyclin-D1 [K04503]
* Bcl2l1 (127686078): (RefSeq) bcl-2-like protein 1 isoform X1 [K04570]
* Cdkn2b (127680941): cyclin-dependent kinase inhibitor 2B [K04685]
* Xiap (127674346): E3 ubiquitin-protein ligase XIAP [K04725; EC 2.3.2.27]
* Nfkbia (127687319): NF-kappa-B inhibitor alpha [K04734]
* Rela (127692218): transcription factor p65 [K04735]
* Lamc1 (127697111): laminin, gamma 1 [K05635]
* Lamb1 (127687405): laminin, beta 1 [K05636]
* Lama2 (127673590): laminin, alpha 1/2 [K05637]
* Lama1 (127692898): laminin, alpha 1/2 [K05637]
* Fn1 (127693068): (RefSeq) fibronectin isoform X1 [K05717]
* Itgb1 (127672031): (RefSeq) integrin beta-1 [K05719]
* Ptk2 (127668195): focal adhesion kinase 1 [K05725; EC 2.7.10.2]
* Col4a2 (127668537): (RefSeq) collagen alpha-2(IV) chain isoform X1 [K06237]
* Col4a1 (127668538): (RefSeq) collagen alpha-1(IV) chain [K06237]
* Col4a5 (127675280): (RefSeq) collagen alpha-5(IV) chain [K06237]
* Col4a6 (127675563): (RefSeq) collagen alpha-6(IV) chain [K06237]
* Col4a3 (127692225): (RefSeq) collagen alpha-3(IV) chain [K06237]
* Col4a4 (127692226): (RefSeq) collagen alpha-4(IV) chain [K06237]
* Lama3 (127663786): laminin, alpha 3/5 [K06240]
* Lama5 (127686371): laminin, alpha 3/5 [K06240]
* Lama4 (127669505): laminin, alpha 4 [K06241]
* Lamb2 (127688534): laminin, beta 2 [K06243]
* Lamb3 (127697510): laminin, beta 3 [K06244]
* Lamc2 (127697530): laminin, gamma 2 [K06246]
* Lamc3 (127685213): laminin, gamma 3 [K06247]
* Itga2b (127694710): (RefSeq) integrin alpha-IIb isoform X1 [K06476]
* Itga2 (127666819): (RefSeq) integrin alpha-2 [K06481]
* Itga3 (127694058): (RefSeq) integrin alpha-3 [K06482]
* Itga6 (127685455): (RefSeq) integrin alpha-6 isoform X1 [K06485]
* Itgav (127685526): (RefSeq) integrin alpha-V isoform X1 [K06487]
* Rb1 (127691307): retinoblastoma-associated protein [K06618]
* E2f3 (127664494): transcription factor E2F3 [K06620]
* Cdkn1b (127679333): cyclin-dependent kinase inhibitor 1B [K06624]
* Cdkn1a (127669855): cyclin-dependent kinase inhibitor 1A [K06625]
* Ccne1 (127670790): (RefSeq) G1/S-specific cyclin-E1 [K06626]
* Ccne2 (127680543): (RefSeq) G1/S-specific cyclin-E2 isoform X1 [K06626]
* Ikbkb (127668811): inhibitor of nuclear factor kappa-B kinase subunit beta [K07209; EC 2.7.11.10]
* Ikbkg (127675793): inhibitor of nuclear factor kappa-B kinase subunit gamma [K07210]
* Rxra (127685123): retinoid X receptor alpha [K08524]
* Rxrg (127697072): retinoid X receptor gamma [K08526]
* Rarb (127690880): retinoic acid receptor beta [K08528]
* 127684206: cytochrome c, testis-specific [K08738]
* E2f2 (127681484): transcription factor E2F2 [K09389]
* Traf4 (127693284): TNF receptor-associated factor 4 [K09848]
* Traf5 (127697876): TNF receptor-associated factor 5 [K09849]
* Ddb2 (127685611): DNA damage-binding protein 2 [K10140]
* Zbtb17 (127681564): zinc finger and BTB domain-containing protein 17 [K10500]
* Ptgs2 (127697694): prostaglandin-endoperoxide synthase 2 [K11987; EC 1.14.99.1]
* Nos2 (127693870): nitric-oxide synthase, inducible [K13241; EC 1.14.13.39]
* Bak1 (127669491): Bcl-2 homologous antagonist/killer [K14021]
* 127689445: baculoviral IAP repeat-containing protein 3 isoform X1 [K16060]
* Birc7 (127686383): baculoviral IAP repeat-containing protein 7/8 [K16061]
* E2f1 (127686109): transcription factor E2F1 [K17454]

Name of this pathway: Small cell lung cancer - Apodemus sylvaticus (European woodmouse)
KEGG pathway asyl05222
Class: Human Diseases > Cancer: specific types
